2494701.30 (emmamglass/ProbioticsAndWomensHealth): Peptidoglycan biosynthesis
Organism: Enterobacter chengduensis
8 reactions and 11 genes.
The model file names no subsystems; reactions are grouped by the subsystem or pathway that their identifiers have in BiGG, VMH, KEGG or MetaCyc, so a group may be only a fragment of its pathway.
Identifiers like kim:G3T16_04170 are KEGG genes, often of other species, which seem to stand in for this genome's matching genes.

- UDP-N-acetylmuramoyl-L-alanyl-D-glutamyl-L-lysine + ATP + Ala-Ala <-> UDP-N-acetylmuramoyl-L-alanyl-D-glutamyl-L-lysyl-D-alanyl-D-alanine + ADP + Phosphate + H+ in the cytosol. Udp-N-Acetylmuramoyl-L-Alanyl-D-Glutamyl-L-Lysine:Alanyl-D-Alanine Ligase (Adp-Forming) (EC 6.3.2.10), encoded by kim:G3T16_04170 or hmo:HM1_1592 or echg:FY206_04275 or halk:CUU95_12670.
- Bactoprenyl diphosphate + H2O -> Phosphate + 2 H+ + Undecaprenylphosphate in the cytosol. Undecaprenyl-diphosphate phosphohydrolase (EC 3.6.1.27), encoded by psed:DM292_00360 or echg:FY206_08300 or echg:FY206_21060 or tmai:FVE67_06405.
- UDPMurAc(oyl-L-Ala-D-gamma-Glu-L-Lys-D-Ala-D-Ala) + Undecaprenylphosphate <-> MurAc(oyl-L-Ala-D-gamma-Glu-L-Lys-D-Ala-D-Ala)-diphospho- undecaprenol + UMP in the cytosol. Udpmurac(Oyl-L-Ala-D-Gamma-Glu-L-Lys-D-Ala-D-Ala):Undecaprenyl-Phosphate Phospho-N-Acetylmuramoyl-Pentapeptide-Transferase (EC 2.7.8.13), encoded by enc:ECL_00884.
- Undecaprenylphosphate + UDP-N-acetylmuramoyl-L-alanyl-D-glutamyl-6-carboxy-L-lysyl-D-alanyl- D-alanine <-> UMP + Undecaprenyl-diphospho-N-acetylmuramoyl-L-alanyl-D-glutamyl-meso-2-6-diaminopimeloyl-D-alanyl-D-alanine in the cytosol. Udp-N-Acetylmuramoyl-L-Alanyl-Gamma-D-Glutamyl-Meso-2,6-Diaminopimeloyl-D-Alanyl-D-Alanine:Undecaprenyl-Phosphate Phospho-N-Acetylmuramoyl-Pentapeptide-Transferase (EC 2.7.8.13), encoded by enc:ECL_00884.
- Undecaprenyl-diphospho-N-acetylmuramoyl-L-alanyl-D-glutamyl-meso-2-6-diaminopimeloyl-D-alanyl-D-alanine + UDP-N-acetylglucosamine <-> Undecaprenyl-diphospho-N-acetylmuramoyl--N-acetylglucosamine-L-ala-D-glu-meso-2-6-diaminopimeloyl-D-ala-D-ala + UDP in the cytosol. Udp-N-Acetyl-D-Glucosamine:Undecaprenyl-Diphospho-N-Acetylmuramoyl-L-Alanyl-Gamma-D-Glutamyl-Meso-2,6-Diaminopimeloyl-D-Alanyl-D-Alanine 4-Beta-N-Acetylglucosaminlytransferase (EC 2.4.1.227), encoded by echg:FY206_04295 or lxy:O159_16300.
- MurAc(oyl-L-Ala-D-gamma-Glu-L-Lys-D-Ala-D-Ala)-diphospho- undecaprenol + UDP-N-acetylglucosamine <-> Undecaprenyl-diphospho-N-acetylmuramoyl-(N-acetylglucosamine)-L-alanyl-gamma-D-glutamyl-L-lysyl-D-alanyl-D-alanine + UDP in the cytosol. Udp-N-Acetyl-D-Glucosamine:N-Acetyl-Alpha-D-Muramyl(Oyl-L-Ala-Gamma-D-Glu-L-Lys-D-Ala-D-Ala)-Diphosphoundecaprenol 4-Beta-N-Acetylglucosaminlytransferase (EC 2.4.1.227), encoded by echg:FY206_04295 or lxy:O159_16300.
- ATP + L-Lysine + UDP-N-acetylmuramoyl-L-alanyl-D-glutamate -> UDP-N-acetylmuramoyl-L-alanyl-gamma-D-glutamyl-L-lysine + ADP + Phosphate + H+ in the cytosol. UDP-N-acetylmuramoyl-L-alanyl-D-glutamate:L-lysine ligase (EC 6.3.2.7), no gene assigned.
- ATP + Ala-Ala + UDP-N-acetylmuramoyl-L-alanyl-gamma-D-glutamyl-L-lysine -> UDPMurAc(oyl-L-Ala-D-gamma-Glu-L-Lys-D-Ala-D-Ala) + ADP + Phosphate + H+ in the cytosol. UDP-N-acetylmuramoyl-L-alanyl-D-glutamyl-L-lysine:alanyl-D-alanine (EC 6.3.2.10), no gene assigned.